Organism: Atopobium oral taxon 416 W9116, genome GCF_018128285.1 (Actinomycetota); 2 of 5 orthologous groups of one pathway present.

- GcvT, Glycine cleavage system protein T (aminomethyltransferase) (COG0404; EC 2.1.2.10): J4859_RS08750 (WP_212329111.1, 293 aa)
- Lpd, Dihydrolipoyl dehydrogenase (COG1249; EC 1.8.1.4): J4859_RS09285 (WP_212329293.1, 563 aa), J4859_RS10745 (WP_249113607.1, 653 aa)
Not found in this genome: GcvP1 (COG0403), GcvP2 (COG1003), GcvH (COG0509)

Pathway or system: Glycine cleavage.
